# Gastric acid secretion - Rhinolophus hipposideros (lesser horseshoe bat)
KEGG pathway rhii04971
Organism: Rhinolophus hipposideros (lesser horseshoe bat) (Eukaryotes > Animals > Mammals > Chiroptera)
Derived from the reference map by orthology, which does not show that the pathway is active here.
Only part of this genome's gene assignments is listed here.
Class: Organismal Systems > Digestive system

[Interactions and regulation (reference wiring, genes placed by orthology)]
- Diacylglycerol activates PLCB4 group (PLCB4, PLCB1, PLCB2, PLCB3) and PRKCA/PRKCB/PRKCG.
- PRKCA/PRKCB/PRKCG activates EZR by phosphorylation.
- PLCB4 group activates D-myo-Inositol 1,4,5-trisphosphate.
- D-myo-Inositol 1,4,5-trisphosphate activates ITPR1/ITPR2.
- LOC308504853 activates PLCB4 group.
- Calcium cation activates CALM3 group (CALM3, CALM1, CALML4, CALML6, CALM2, LOC308488488, LOC308494843, LOC308497357, LOC308501159).
- CALM3 group activates CAMK2A group (CAMK2A, CAMK2G, CAMK2D, CAMK2B) and MYLK3/MYLK.
- LOC308490892/LOC308490893 activates ADCY1 group (ADCY1, ADCY2, ADCY3, ADCY4, ADCY5).
- ADCY1 group activates 3',5'-Cyclic AMP.
- 3',5'-Cyclic AMP activates PRKACB/PRKACA.
- 3',5'-Cyclic AMP indirectly activates KCNQ1 and KCNJ1/KCNJ2/KCNJ10.
- PRKACB/PRKACA activates EZR by phosphorylation.

[Genes]
- MYLK3 (308490002): myosin-light-chain kinase [K00907; EC 2.7.11.18]
- MYLK (308505060): myosin-light-chain kinase [K00907; EC 2.7.11.18]
- ATP4A (308489977): H+/K+-exchanging ATPase subunit alpha [K01542; EC 7.2.2.19]
- ATP4B (308497072): H+/K+-exchanging ATPase subunit beta [K01543; EC 7.2.2.19]
- LOC308488488 (308488488): calmodulin [K02183]
- CALM3 (308490358): calmodulin [K02183]
- LOC308494843 (308494843): calmodulin [K02183]
- LOC308497357 (308497357): calmodulin [K02183]
- CALM1 (308497999): calmodulin [K02183]
- CALML4 (308498425): calmodulin [K02183]
- CALML6 (308500967): calmodulin [K02183]
- LOC308501159 (308501159): calmodulin [K02183]
- CALM2 (308506330): calmodulin [K02183]
- PRKCA (308488212): classical protein kinase C alpha type [K02677; EC 2.7.11.13]
- SSTR2 (308488490): somatostatin receptor 2 [K04218]
- PRKACB (308500581): protein kinase A [K04345; EC 2.7.11.11]
- PRKACA (308509116): protein kinase A [K04345; EC 2.7.11.11]
- CAMK2A (308491482): calcium/calmodulin-dependent protein kinase (CaM kinase) II [K04515; EC 2.7.11.17]
- CAMK2G (308507873): calcium/calmodulin-dependent protein kinase (CaM kinase) II [K04515; EC 2.7.11.17]
- CAMK2D (308509327): calcium/calmodulin-dependent protein kinase (CaM kinase) II [K04515; EC 2.7.11.17]
- CAMK2B (308510569): calcium/calmodulin-dependent protein kinase (CaM kinase) II [K04515; EC 2.7.11.17]
- LOC308490892 (308490892): guanine nucleotide-binding protein G(s) subunit alpha [K04632]
- LOC308490893 (308490893): guanine nucleotide-binding protein G(s) subunit alpha [K04632]
- LOC308504853 (308504853): guanine nucleotide-binding protein G(q) subunit alpha [K04634]
- KCNK2 (308487271): potassium channel subfamily K member 2 [K04913]
- KCNQ1 (308503542): potassium voltage-gated channel KQT-like subfamily member 1 [K04926]
- ITPR1 (308507051): inositol 1,4,5-triphosphate receptor type 1 [K04958]
- ITPR2 (308502751): inositol 1,4,5-triphosphate receptor type 2 [K04959]
- KCNJ1 (308492077): potassium inwardly-rectifying channel subfamily J member 1 [K04995]
- KCNJ2 (308488965): potassium inwardly-rectifying channel subfamily J member 2 [K04996]
- KCNJ10 (308487725): potassium inwardly-rectifying channel subfamily J member 10 [K05003]
- CFTR (308493089): cystic fibrosis transmembrane conductance regulator [K05031; EC 5.6.1.6]
- PLCB4 (308490811): phosphatidylinositol phospholipase C, beta [K05858; EC 3.1.4.11]
- PLCB1 (308491341): phosphatidylinositol phospholipase C, beta [K05858; EC 3.1.4.11]
- PLCB2 (308497538): phosphatidylinositol phospholipase C, beta [K05858; EC 3.1.4.11]
- PLCB3 (308504243): phosphatidylinositol phospholipase C, beta [K05858; EC 3.1.4.11]
- EZR (308490562): ezrin [K08007]
- ADCY1 (308510581): adenylate cyclase 1 [K08041; EC 4.6.1.1]
- ADCY2 (308500075): adenylate cyclase 2 [K08042; EC 4.6.1.1]
- ADCY3 (308506087): adenylate cyclase 3 [K08043; EC 4.6.1.1]
- ADCY4 (308497683): adenylate cyclase 4 [K08044; EC 4.6.1.1]
- ADCY5 (308487676): adenylate cyclase 5 [K08045; EC 4.6.1.1]
- PRKCB (308493456): classical protein kinase C beta type [K19662; EC 2.7.11.13]
- PRKCG (308490169): classical protein kinase C gamma type [K19663; EC 2.7.11.13]
